A KEGG organism pathway
Organism: Styela clava (leathery sea squirt) (Eukaryotes > Animals > other Chordates > Tunicates)
The steps and any description are KEGG's general ones. This genome's genes are matched to them by orthology.

## Interactions and regulation (reference wiring, genes placed by orthology)
  Key: -> activation, -| inhibition, => induced expression, =| repressed expression, --- binding, -+- dissociation, ..> indirect effect, -/- lost interaction, ... state change.
  120329545 [NCBP1] --- 120342928 [NCBP2]; 120346523 [UPF1]/120346524 [UPF1]
  120335925 [NUDT21] --- 120329416 [CPSF6_7]
  120347060 [CLP1] --- 120326123 [PCF11]/120340977 [PCF11]
  the complex of 120328595 [FIP1L1] + 120336359 [CPSF3] + 120336442 [CPSF2] + 120337919 [CPSF1] + 120345862 [CPSF4] --- the complex of 120328411 [PFS2] + 120344164 [WDR82] + 120345949 [PPP1C] + 120328295 [SSU72]
  120333895 [NXF] --- 120329561 [NXT1_2]
  120341398 [SYMPK] --- the complex of 120344361 [CSTF1] + 120347561 [CSTF2] + 120331700 [CSTF3]
  120335500 [MSI] group (120335500 [MSI], 120335555 [MSI], 120343100 [MSI], 120345844 [MSI]) --- 120335228 [PABPC]
  120340537 [ETF1] --- the complex of 120346523 [UPF1]/120346524 [UPF1] + 120327573 [UPF2] + 120344935 [UPF3]
  the complex of 120346523 [UPF1]/120346524 [UPF1] + 120327573 [UPF2] + 120344935 [UPF3] --- 120338930 [ERF3]
  120338930 [ERF3] --- 120335228 [PABPC]
  120332201 [SMG1] --- 120327841 [PPP2C] group (120327841 [PPP2C], 120336548 [PPP2R1], 120338729 [PPP2R2], 120331202 [PPP2R3], 120338886 [PPP2R3], 120345546 [PPP2R3], 120326443 [PPP2R5], 120327184 [PPP2R5], 120348666 [PPP2R5]); 120344245 [SMG7]
  120332201 [SMG1] -> 120346523 [UPF1]/120346524 [UPF1] (phosphorylation, binding/association)
  120344245 [SMG7] --- 120345314 [SMG5]; 120346523 [UPF1]/120346524 [UPF1]
  120345314 [SMG5] --- 120346523 [UPF1]/120346524 [UPF1]
  120327841 [PPP2C] group --- 120345314 [SMG5]; 120327746 [SMG6]
  120327746 [SMG6] --- 120346523 [UPF1]/120346524 [UPF1]
  120333318 [HBS1]/120333319 [HBS1] --- 120342690 [PELO]

## Genes
  120329545: nuclear cap-binding protein subunit 1-like [K12882]
  120342928: nuclear cap-binding protein subunit 2-like [K12883]
  120344935: regulator of nonsense transcripts 3B-like isoform X1 [K14328]
  120336858: RNA-binding protein 8A-like [K12876]
  120338457: protein mago nashi homolog [K12877]
  120342158: protein CASC3-like isoform X1 [K14323]
  120347700: eukaryotic initiation factor 4A-III [K13025; EC 5.6.2.7]
  120337417: histone deacetylase complex subunit SAP18-like [K14324]
  120337418: histone deacetylase complex subunit SAP18-like [K14324]
  120326115: pinin-like [K13114]
  120335474: apoptotic chromatin condensation inducer in the nucleus-like isoform X1 [K12875]
  120331224: RNA-binding protein with serine-rich domain 1-like [K14325]
  120325985: THO complex subunit 4-like [K12881]
  120328436: ATP-dependent RNA helicase DDX19A-like [K18655; EC 5.6.2.7]
  120347097: nucleoporin GLE1-like [K18723]
  120333895: nuclear RNA export factor 1-like [K14284]
  120329561: NTF2-related export protein 2-like [K14285]
  120344944: spliceosome RNA helicase DDX39B isoform X1 [K12812; EC 5.6.2.7]
  120339157: partner of Y14 and mago-like [K14294]
  120339308: serine/arginine repetitive matrix protein 1-like [K13171]
  120337899: mRNA-capping enzyme-like [K13917; EC 2.7.7.50, 3.6.1.74]
  120345496: mRNA cap guanine-N7 methyltransferase-like [K00565; EC 2.1.1.56]
  120345481: glycine-rich cell wall structural protein 1.8-like isoform X1 [K13098]
  120326286: TAR DNA-binding protein 43-like [K23600]
  120327098: LOW QUALITY PROTEIN: TAR DNA-binding protein 43-like [K23600]
  120340706: polyadenylate-binding protein 2-like isoform X1 [K14396]
  120335925: cleavage and polyadenylation specificity factor subunit 5-like [K14397]
  120329416: cleavage and polyadenylation specificity factor subunit 6-like [K14398]
  120335614: poly(A) polymerase beta-like [K14376; EC 2.7.7.19]
  120347060: polyribonucleotide 5'-hydroxyl-kinase Clp1-like [K14399; EC 2.7.1.78]
  120326123: zinc finger and BTB domain-containing protein 17-like [K14400]
  120340977: pre-mRNA cleavage complex 2 protein Pcf11-like isoform X1 [K14400]
  120337919: cleavage and polyadenylation specificity factor subunit 1-like [K14401]
  120336442: cleavage and polyadenylation specificity factor subunit 2-like [K14402]
  120336359: cleavage and polyadenylation specificity factor subunit 3-like [K14403; EC 3.1.27.-]
  120345862: cleavage and polyadenylation specificity factor subunit 4-like [K14404]
  120328595: uncharacterized protein DDB_G0284459-like [K14405]
  120328411: pre-mRNA 3' end processing protein WDR33-like [K15542]
  120344164: WD repeat-containing protein 82-like [K14962]
  120345949: serine/threonine-protein phosphatase PP1-beta catalytic subunit [K06269; EC 3.1.3.16]
  120328295: RNA polymerase II subunit A C-terminal domain phosphatase SSU72-like [K15544; EC 3.1.3.16]
  120344361: cleavage stimulation factor subunit 1-like [K14406]
  120347561: cleavage stimulation factor subunit 2-like [K14407]
  120331700: cleavage stimulation factor subunit 3-like isoform X1 [K14408]
  120341398: symplekin-like [K06100]
  120335500: DAZ-associated protein 1-like [K14411]
  120335555: DAZ-associated protein 1-like [K14411]
  120343100: RNA-binding protein Musashi homolog 2-like [K14411]
  120345844: DAZ-associated protein 1-like [K14411]
  120335228: polyadenylate-binding protein 4-like [K13126]
  120340537: eukaryotic peptide chain release factor subunit 1 [K03265]
  120338930: eukaryotic peptide chain release factor GTP-binding subunit ERF3A-like [K03267]
  120346523: regulator of nonsense transcripts 1-like [K14326; EC 5.6.2.5, 5.6.2.3]
  120346524: LOW QUALITY PROTEIN: regulator of nonsense transcripts 1-like [K14326; EC 5.6.2.5, 5.6.2.3]
  120327573: regulator of nonsense transcripts 2-like isoform X1 [K14327]
  120332201: serine/threonine-protein kinase SMG1-like [K08873; EC 2.7.11.1]
  120344245: protein SMG7-like isoform X1 [K14409]
  120345314: protein SMG5-like isoform X1 [K11125]
  120327746: telomerase-binding protein EST1A-like [K11124; EC 3.1.-.-]
  120327841: serine/threonine-protein phosphatase 2A catalytic subunit beta isoform [K04382; EC 3.1.3.16]
  120336548: serine/threonine-protein phosphatase 2A 65 kDa regulatory subunit A alpha isoform-like [K03456]
  120338729: serine/threonine-protein phosphatase 2A 55 kDa regulatory subunit B delta isoform-like isoform X1 [K04354]
  120331202: serine/threonine-protein phosphatase 2A regulatory subunit B'' subunit gamma-like [K11583]
  120338886: serine/threonine-protein phosphatase 2A regulatory subunit B'' subunit delta-like [K11583]
  120345546: uncharacterized protein LOC120345546 isoform X1 [K11583]
  120326443: serine/threonine-protein phosphatase 2A 56 kDa regulatory subunit epsilon isoform-like [K11584]
  120327184: serine/threonine-protein phosphatase 2A 56 kDa regulatory subunit gamma isoform-like [K11584]
  120348666: serine/threonine-protein phosphatase 2A 56 kDa regulatory subunit alpha isoform-like [K11584]
  120333318: HBS1-like protein [K14416]
  120333319: HBS1-like protein [K14416]
  120342690: protein pelota homolog [K06965]

This pathway is mRNA surveillance pathway - Styela clava (leathery sea squirt).
KEGG pathway sclv03015
Class: Genetic Information Processing > Translation

The mRNA surveillance pathway is a quality control mechanism that detects and degrades abnormal mRNAs. These pathways include nonsense-mediated mRNA decay (NMD), nonstop mRNA decay (NSD), and no-go decay (NGD). NMD is a mechanism that eliminates mRNAs containing premature translation-termination codons (PTCs). In vertebrates, PTCs trigger efficient NMD when located upstream of an exon junction complex (EJC). Upf3, together with Upf1 and Upf2, may signal the presence of the PTC to the 5'end of the transcript, resulting in decapping and rapid exonucleolytic digestion of the mRNA. In the NSD pathway, which targets mRNAs lacking termination codons, the ribosome is believed to translate through the 3' untranslated region and stall at the end of the poly(A) tail. NSD involves an eRF3-like protein, Ski7p, which is hypothesized to bind the empty A site of the ribosome and recruit the exosome to degrade the mRNA from the 3' end. NGD targets mRNAs with stalls in translation elongation for endonucleolytic cleavage in a process involving the Dom34 and Hbs1 proteins.

## Related pathways
  Nucleocytoplasmic transport; RNA degradation; Spliceosome
